L-serine biosynthesis in Mycobacterium timonense

Class: Amino-acid biosynthesis. Proteins placed by automatic annotation (unreviewed entries).

Sub-pathway: L-serine from 3-phospho-D-glycerate
Step 1 of 3: phosphoglycerate dehydrogenase (EC 1.1.1.95); 2-oxoglutarate reductase (EC 1.1.1.399). Genes: serA (MTIM_29260, A0A7I9Z8L1)
  (2R)-3-phosphoglycerate + NAD(+) = 3-phosphooxypyruvate + NADH + H(+) [RHEA:12641]
  (R)-2-hydroxyglutarate + NAD(+) = 2-oxoglutarate + NADH + H(+) [RHEA:49612]
Step 2 of 3: phosphoserine transaminase (EC 2.6.1.52). Genes: serC (MTIM_03980, A0A7I9Z0L3)
  O-phospho-L-serine + 2-oxoglutarate = 3-phosphooxypyruvate + L-glutamate [RHEA:14329]
  4-(phosphooxy)-L-threonine + 2-oxoglutarate = (R)-3-hydroxy-2-oxo-4-phosphooxybutanoate + L-glutamate [RHEA:16573]
Step 3 of 3: phosphoserine phosphatase (EC 3.1.3.3). Genes: serB2 (MTIM_29920, A0A7I9Z862)
  O-phospho-L-serine + H2O = L-serine + phosphate [RHEA:21208]
  O-phospho-D-serine + H2O = D-serine + phosphate [RHEA:24873]
